Dimethylallyl diphosphate biosynthesis in Brevibacillus laterosporus LMG 15441

Class: Isoprenoid biosynthesis. Proteins placed by automatic annotation (unreviewed entries).

Sub-pathway: dimethylallyl diphosphate from (2E)-4-hydroxy-3-methylbutenyl diphosphate
Step 1 of 1: 4-hydroxy-3-methylbut-2-enyl diphosphate reductase (EC 1.17.7.4). Genes: ispH (BRLA_c042160, A0A075RAR2)
  dimethylallyl diphosphate + 2 oxidized [2Fe-2S]-[ferredoxin] + H2O = (2E)-4-hydroxy-3-methylbut-2-enyl diphosphate + 2 reduced [2Fe-2S]-[ferredoxin] + 2 H(+) [RHEA:24825]
  isopentenyl diphosphate + 2 oxidized [2Fe-2S]-[ferredoxin] + H2O = (2E)-4-hydroxy-3-methylbut-2-enyl diphosphate + 2 reduced [2Fe-2S]-[ferredoxin] + 2 H(+) [RHEA:24488]
